Organism: Alligator sinensis. Proteins placed by automatic annotation (unreviewed entries).

Sub-pathway: XMP from IMP
Step 1 of 1: IMP dehydrogenase (EC 1.1.1.205). Genes: IMPDH1 (A0A1U7SKU0), IMPDH2 (A0A3Q0FM91)
  IMP + NAD(+) + H2O = XMP + NADH + H(+) [RHEA:11708]

Pathway: XMP biosynthesis via de novo pathway (purine metabolism) in Alligator sinensis.
